Cricetulus griseus_GCF_000223135.1.seed (wupeng1998/PEAR): Tryptophan metabolism
Organism: Cricetulus griseus
9 reactions and 6 genes.
The model file names no subsystems; reactions are grouped by the subsystem or pathway that their identifiers have in BiGG, VMH, KEGG or MetaCyc, so a group may be only a fragment of its pathway.

1. 5-Hydroxykynurenamine decarboxy-lyase (rxn03360_c0), EC 4.1.1.28
   CO2 + 5-Hydroxykynurenamine <-> H+ + 5-Hydroxykynurenine  (cytosol)
   Genes: XP_035312144.1

2. L-Kynurenine,NADPH:oxygen oxidoreductase (3-hydroxylating) (rxn01438_c0), EC 1.14.13.9
   NADPH + O2 + H+ + L-Kynurenine -> H2O + NADP + 3-Hydroxy-L-kynurenine  (cytosol)
   Genes: XP_003499891.1

3. 3-Hydroxy-L-kynurenine hydrolase (rxn01930_c0), EC 3.7.1.3
   H2O + 3-Hydroxy-L-kynurenine -> L-Alanine + H+ + 3-Hydroxyanthranilate  (cytosol)
   Genes: XP_035293280.1 or XP_007646179.3

4. L-Kynurenine hydrolase (rxn00728_c0), EC 3.7.1.3
   H2O + L-Kynurenine <-> L-Alanine + H+ + Anthranilate  (cytosol)
   Genes: XP_035293280.1 or XP_007646179.3

5. 3-Hydroxyanthranilate:oxygen 3,4-oxidoreductase (decyclizing) (rxn01927_c0), EC 1.13.11.6
   O2 + 3-Hydroxyanthranilate -> H+ + 2-Amino-3-carboxymuconate semialdehyde  (cytosol)
   Genes: XP_003496263.3

6. rxn02989 (rxn02989_c0)
   2-Amino-3-carboxymuconate semialdehyde -> H2O + Quinolinate  (cytosol)

7. L-Tryptophan decarboxy-lyase (rxn00484_c0), EC 4.1.1.105, 4.1.1.28
   L-Tryptophan + H+ -> CO2 + Tryptamine  (cytosol)
   Genes: XP_035312144.1

8. 5-Hydroxy-L-tryptophan decarboxy-lyase (rxn01948_c0), EC 4.1.1.28
   H+ + 5-Hydroxy-L-tryptophan -> CO2 + Serotonin  (cytosol)
   Genes: XP_035312144.1

9. L-tryptophan:oxygen 2,3-oxidoreductase (decyclizing) (rxn00478_c0), EC 1.13.11.11, 1.13.11.52
   O2 + L-Tryptophan -> N-Formylkynurenine  (cytosol)
   Genes: XP_003499512.1